Organism: Hymenobacter ginkgonis. Proteins placed by automatic annotation (unreviewed entries).

Sub-pathway: 1-deoxy-D-xylulose 5-phosphate from D-glyceraldehyde 3-phosphate and pyruvate
Step 1 of 1: 1-deoxy-D-xylulose-5-phosphate synthase (EC 2.2.1.7). Genes: dxs (GO988_09490, A0A7K1TDV7)
  D-glyceraldehyde 3-phosphate + pyruvate + H(+) = 1-deoxy-D-xylulose 5-phosphate + CO2 [RHEA:12605]

Pathway: 1-deoxy-D-xylulose 5-phosphate biosynthesis (metabolic intermediate biosynthesis) in Hymenobacter ginkgonis.
